# Phytohormone action > brassinosteroid > biosynthesis > 6-deoxocastasterone 6-oxidase (BR6OX)

Organism: Sorghum bicolor
Source: MapMan bin assignment (PLAZA 5.0)

Genes assigned to this bin (1):
- LOC8062533 (cytochrome P450 85A1)

Identifier: 11.3.1.5
Parent bin: Phytohormone action > brassinosteroid > biosynthesis
